Pathway: Porphyrin metabolism - Sphaerospermopsis kisseleviana
KEGG pathway skv00860
Organism: Sphaerospermopsis kisseleviana (Prokaryotes > Bacteria > Cyanobacteriota > Sphaerospermopsis)
Projected from a reference pathway through KEGG orthologs, so not all of it need apply to this organism.
Only part of this genome's gene assignments is listed here.
Class: Metabolism > Metabolism of cofactors and vitamins

Porphyrins are a group of chemical compounds with the backbone ring structure consisting of four linked pyrrole units. Metal complexes of porphyrins, as well as those of corrinoids with the one-carbon shorter ring structure, play important biological roles. They include iron-containing heme, magnesium-containing chlorophyll, nickel-containing coenzyme F430 and cobalt-containing cobamide (such as vitamin B12 coenzyme) as shown in this map.

Heme biosynthesis, plants and bacteria, glutamate => heme (module M00121, complete in this genome):
1. L-Glutamate => L-Glutamyl-tRNA(Glu). tRNA(Glu) + L-Glutamate + ATP <=> L-Glutamyl-tRNA(Glu) + Diphosphate + AMP (R05578, EC 6.1.1.17). Catalysed by glutamyl-tRNA synthetase: NIES73_38050.
2. L-Glutamyl-tRNA(Glu) => (S)-4-Amino-5-oxopentanoate. L-Glutamyl-tRNA(Glu) + NADPH + H+ <=> (S)-4-Amino-5-oxopentanoate + tRNA(Glu) + NADP+ (R04109, EC 1.2.1.70). Catalysed by glutamyl-tRNA reductase: NIES73_43000.
3. (S)-4-Amino-5-oxopentanoate => 5-Aminolevulinate. 5-Aminolevulinate <=> (S)-4-Amino-5-oxopentanoate (R02272, EC 5.4.3.8). Catalysed by glutamate-1-semialdehyde 2,1-aminomutase: NIES73_38940.
4. 5-Aminolevulinate => Porphobilinogen. 2 5-Aminolevulinate <=> Porphobilinogen + 2 H2O (R00036, EC 4.2.1.24). Catalysed by porphobilinogen synthase: NIES73_06390, NIES73_20320.
5. Porphobilinogen => Hydroxymethylbilane. 4 Porphobilinogen + H2O <=> Hydroxymethylbilane + 4 Ammonia (R00084, EC 2.5.1.61). Catalysed by hydroxymethylbilane synthase: NIES73_03680.
6. Hydroxymethylbilane => Uroporphyrinogen III. Hydroxymethylbilane <=> Uroporphyrinogen III + H2O (R03165, EC 4.2.1.75). Catalysed by uroporphyrinogen III methyltransferase / synthase: NIES73_45580.
7. Uroporphyrinogen III => Coproporphyrinogen III. Uroporphyrinogen III <=> Coproporphyrinogen III + 4 CO2 (R03197, EC 4.1.1.37). Catalysed by uroporphyrinogen decarboxylase: NIES73_24300.
8. Coproporphyrinogen III => Protoporphyrinogen IX. Coproporphyrinogen III + Oxygen <=> Protoporphyrinogen IX + 2 CO2 + 2 H2O (R03220, EC 1.3.3.3). Catalysed by coproporphyrinogen III oxidase: NIES73_24720. Alternatively: Coproporphyrinogen III + 2 S-Adenosyl-L-methionine <=> Protoporphyrinogen IX + 2 CO2 + 2 L-Methionine + 2 5'-Deoxyadenosine (R06895, EC 1.3.98.3). Catalysed by oxygen-independent coproporphyrinogen III oxidase: NIES73_46600.
9. Protoporphyrinogen IX => Protoporphyrin. Reaction R03222 or R09489 or R12605.
10. Protoporphyrin => Heme. Protoporphyrin + Fe2+ <=> Heme + 2 H+ (R00310, EC 4.98.1.1). Catalysed by protoporphyrin/coproporphyrin ferrochelatase: NIES73_08500, NIES73_22930.

Cobalamin biosynthesis, anaerobic, uroporphyrinogen III => sirohydrochlorin => cobyrinate a,c-diamide (module M00924, partly present):
1. Uroporphyrinogen III => Precorrin 2. 2 S-Adenosyl-L-methionine + Uroporphyrinogen III <=> 2 S-Adenosyl-L-homocysteine + Precorrin 2 (R03194, EC 2.1.1.107). Catalysed by uroporphyrin-III C-methyltransferase: NIES73_01320; uroporphyrinogen III methyltransferase / synthase: NIES73_45580.
2. Precorrin 2 => Sirohydrochlorin. Reaction R03947.
3. Sirohydrochlorin => Cobalt-sirohydrochlorin. Sirohydrochlorin + Cobalt ion <=> Cobalt-sirohydrochlorin + 2 H+ (R05807, EC 4.99.1.3). Catalysed by sirohydrochlorin cobaltochelatase: NIES73_01310.
4. Cobalt-sirohydrochlorin => Cobalt-factor III. Cobalt-sirohydrochlorin + S-Adenosyl-L-methionine <=> Cobalt-factor III + S-Adenosyl-L-homocysteine (R05808, EC 2.1.1.151). Catalysed by precorrin-2/cobalt-factor-2 C20-methyltransferase: NIES73_20050.
5. Cobalt-factor III => Cobalt-precorrin 4. S-Adenosyl-L-methionine + Cobalt-factor III + Reduced acceptor <=> S-Adenosyl-L-homocysteine + Cobalt-precorrin 4 + Acceptor (R11580, EC 2.1.1.272). Catalysed by cobalt-precorrin 5A hydrolase / cobalt-factor III methyltransferase / precorrin-3B C17-methyltransferase: NIES73_20040.
6. Cobalt-precorrin 4 => Cobalt-precorrin 5A. Cobalt-precorrin 4 + S-Adenosyl-L-methionine <=> Cobalt-precorrin 5A + S-Adenosyl-L-homocysteine (R05810, EC 2.1.1.271). Catalysed by precorrin-4/cobalt-precorrin-4 C11-methyltransferase: NIES73_02630.
7. Cobalt-precorrin 5A => Cobalt-precorrin 5B. Cobalt-precorrin 5A + H2O <=> Cobalt-precorrin 5B + Acetaldehyde (R07772, EC 3.7.1.12). Catalysed by cobalt-precorrin 5A hydrolase / cobalt-factor III methyltransferase / precorrin-3B C17-methyltransferase: NIES73_20040.
8. Cobalt-precorrin 5B => Cobalt-precorrin 6. Cobalt-precorrin 5B + S-Adenosyl-L-methionine <=> Cobalt-precorrin 6 + S-Adenosyl-L-homocysteine (R07773, EC 2.1.1.195). Catalysed by cobalt-precorrin-5B (C1)-methyltransferase: NIES73_20850.
9. Cobalt-precorrin 6 => Cobalt-dihydro-precorrin 6. Cobalt-precorrin 6 + NADH + H+ <=> Cobalt-dihydro-precorrin 6 + NAD+ (R05812, EC 1.3.1.106). Catalysed by precorrin-6A/cobalt-precorrin-6A reductase: NIES73_23150.
10. Cobalt-dihydro-precorrin 6 => Cobalt-precorrin 7. Cobalt-dihydro-precorrin 6 + S-Adenosyl-L-methionine <=> Cobalt-precorrin 7 + S-Adenosyl-L-homocysteine + CO2 (R07774, EC 2.1.1.196). Catalysed by precorrin-6B C5,15-methyltransferase / cobalt-precorrin-6B C5,C15-methyltransferase: NIES73_19900; cobalt-precorrin-6B (C15)-methyltransferase: NIES73_12290.
11. Cobalt-precorrin 7 => Cobalt-precorrin 8. Cobalt-precorrin 7 + S-Adenosyl-L-methionine <=> Cobalt-precorrin 8 + S-Adenosyl-L-homocysteine (R07775, EC 2.1.1.289). Catalysed by precorrin-6B C5,15-methyltransferase / cobalt-precorrin-6B C5,C15-methyltransferase: NIES73_19900.
12. Cobalt-precorrin 8 <=> Cobyrinate (R05814, EC 5.4.99.60). Catalysed by precorrin-8X/cobalt-precorrin-8 methylmutase: NIES73_17730, NIES73_20060.
13. Cobyrinate => Cob(II)yrinate a,c diamide. Cobyrinate + 2 L-Glutamine + 2 ATP + 2 H2O <=> Cob(II)yrinate a,c diamide + 2 L-Glutamate + 2 ADP + 2 Orthophosphate (R05815, EC 6.3.5.11). Catalysed by cobyrinic acid a,c-diamide synthase: NIES73_07780.

Cobalamin biosynthesis, aerobic, uroporphyrinogen III => precorrin 2 => cobyrinate a,c-diamide (module M00925, partly present):
1. Uroporphyrinogen III => Precorrin 2. Reaction R03194 (NIES73_01320, NIES73_45580), as in step 1 of module M00924.
2. Precorrin 2 => Precorrin 3A. S-Adenosyl-L-methionine + Precorrin 2 <=> S-Adenosyl-L-homocysteine + Precorrin 3A + H+ (R03948, EC 2.1.1.130). Catalysed by precorrin-2/cobalt-factor-2 C20-methyltransferase: NIES73_20050.
3. Precorrin 3A => Precorrin 3B. Reaction R05217.
4. Precorrin 3B => Precorrin 4. S-Adenosyl-L-methionine + Precorrin 3B <=> S-Adenosyl-L-homocysteine + Precorrin 4 (R05180, EC 2.1.1.131). Catalysed by cobalt-precorrin 5A hydrolase / cobalt-factor III methyltransferase / precorrin-3B C17-methyltransferase: NIES73_20040.
5. Precorrin 4 => Precorrin 5. S-Adenosyl-L-methionine + Precorrin 4 <=> S-Adenosyl-L-homocysteine + Precorrin 5 (R05181, EC 2.1.1.133). Catalysed by precorrin-4/cobalt-precorrin-4 C11-methyltransferase: NIES73_02630.
6. Precorrin 5 => Precorrin 6X. Reaction R05219.
7. Precorrin 6X => Precorrin 6Y. Precorrin 6Y + NADP+ <=> Precorrin 6X + NADPH + H+ (R05150, EC 1.3.1.54). Catalysed by precorrin-6A/cobalt-precorrin-6A reductase: NIES73_23150.
8. Precorrin 6Y => Precorrin 8X. 2 S-Adenosyl-L-methionine + Precorrin 6Y <=> 2 S-Adenosyl-L-homocysteine + Precorrin 8X + CO2 (R05149, EC 2.1.1.132). Catalysed by precorrin-6B C5,15-methyltransferase / cobalt-precorrin-6B C5,C15-methyltransferase: NIES73_19900.
9. Precorrin 8X <=> Hydrogenobyrinate (R05177, EC 5.4.99.61). Catalysed by precorrin-8X/cobalt-precorrin-8 methylmutase: NIES73_17730, NIES73_20060.
10. Hydrogenobyrinate => Hydrogenobyrinate a,c diamide. Hydrogenobyrinate + 2 L-Glutamine + 2 ATP + 2 H2O <=> Hydrogenobyrinate a,c diamide + 2 Orthophosphate + 2 L-Glutamate + 2 ADP (R05224, EC 6.3.5.9). Catalysed by cobyrinic acid a,c-diamide synthase: NIES73_07780.
11. Hydrogenobyrinate a,c diamide => Cob(II)yrinate a,c diamide. Hydrogenobyrinate a,c diamide + Cobalt ion + ATP + H2O <=> Cob(II)yrinate a,c diamide + Orthophosphate + ADP + H+ (R05227, EC 6.6.1.2). Catalysed by cobaltochelatase CobN: NIES73_44380.

Cobalamin biosynthesis, cobyrinate a,c-diamide => cobalamin (module M00122, partly present):
1. Cob(II)yrinate a,c diamide => Adenosyl cobyrinate a,c diamide. 2 ATP + 2 Cob(II)yrinate a,c diamide + [Reduced NADPH---hemoprotein reductase] <=> 2 Triphosphate + 2 Adenosyl cobyrinate a,c diamide + [Oxidized NADPH---hemoprotein reductase] (R12184, EC 2.5.1.17). Catalysed by cob(I)alamin adenosyltransferase: NIES73_43630; cob(I)alamin adenosyltransferase: NIES73_07960, NIES73_40760.
2. Adenosyl cobyrinate a,c diamide => Adenosyl cobyrinate hexaamide. Adenosyl cobyrinate a,c diamide + 4 L-Glutamine + 4 ATP + 4 H2O <=> Adenosyl cobyrinate hexaamide + 4 L-Glutamate + 4 Orthophosphate + 4 ADP (R05225, EC 6.3.5.10). Catalysed by adenosylcobyric acid synthase: NIES73_12880.
3. Adenosyl cobyrinate hexaamide => Adenosyl cobinamide. ATP + Adenosyl cobyrinate hexaamide + (R)-1-Aminopropan-2-ol <=> ADP + Orthophosphate + Adenosyl cobinamide (R07302, EC 6.3.1.10). Catalysed by adenosylcobinamide-phosphate synthase: NIES73_37250.
4. Adenosyl cobinamide => Adenosyl cobinamide phosphate. Adenosyl cobinamide + ATP <=> Adenosyl cobinamide phosphate + ADP (R05221, EC 2.7.1.156). Catalysed by adenosylcobinamide kinase / adenosylcobinamide-phosphate guanylyltransferase: NIES73_13060. Alternatively: Adenosyl cobinamide + GTP <=> Adenosyl cobinamide phosphate + GDP (R06558, EC 2.7.1.156). Catalysed by adenosylcobinamide kinase / adenosylcobinamide-phosphate guanylyltransferase: NIES73_13060.
Alternative to steps 3-4: Adenosyl cobyrinate hexaamide => Adenosyl cobinamide phosphate. Adenosyl cobyrinate hexaamide + D-1-Aminopropan-2-ol O-phosphate + ATP <=> Adenosyl cobinamide phosphate + ADP + Orthophosphate (R06529, EC 6.3.1.10). Catalysed by adenosylcobinamide-phosphate synthase: NIES73_37250.
5. Adenosyl cobinamide phosphate => Adenosine-GDP-cobinamide. Adenosyl cobinamide phosphate + GTP <=> Adenosine-GDP-cobinamide + Diphosphate (R05222, EC 2.7.7.62). Catalysed by adenosylcobinamide kinase / adenosylcobinamide-phosphate guanylyltransferase: NIES73_13060.
6. New starting compound: Dimethylbenzimidazole => N1-(5-Phospho-alpha-D-ribosyl)-5,6-dimethylbenzimidazole. Reaction R04148.
7. N1-(5-Phospho-alpha-D-ribosyl)-5,6-dimethylbenzimidazole => alpha-Ribazole. Reaction R04594.
8. Adenosine-GDP-cobinamide + alpha-Ribazole => Cobamide coenzyme. Cobamide coenzyme + GMP <=> Adenosine-GDP-cobinamide + alpha-Ribazole (R05223, EC 2.7.8.26). Catalysed by adenosylcobinamide-GDP ribazoletransferase: NIES73_00460.

Further reactions:
Coproporphyrin III => Fe-coproporphyrin III. Fe-coproporphyrin III + 2 H+ <=> Coproporphyrin III + Fe2+ (R11329, EC 4.99.1.9). Catalysed by protoporphyrin/coproporphyrin ferrochelatase: NIES73_08500, NIES73_22930.
Cob(I)yrinate a,c diamide => Adenosyl cobyrinate a,c diamide. Cob(I)yrinate a,c diamide + ATP <=> Adenosyl cobyrinate a,c diamide + Triphosphate (R05220, EC 2.5.1.17). Catalysed by cob(I)alamin adenosyltransferase: NIES73_43630; cob(I)alamin adenosyltransferase: NIES73_07960, NIES73_40760.
Uroporphyrinogen I => Coproporphyrinogen I. Uroporphyrinogen I <=> Coproporphyrinogen I + 4 CO2 (R04972, EC 4.1.1.37). Catalysed by uroporphyrinogen decarboxylase: NIES73_24300.
Protoporphyrin => Magnesium protoporphyrin. ATP + Protoporphyrin + Magnesium cation + H2O <=> ADP + Orthophosphate + Magnesium protoporphyrin + 2 H+ (R03877, EC 6.6.1.1). Catalysed by magnesium chelatase subunit H: NIES73_09290, chlH (NIES73_42420); magnesium chelatase subunit D: NIES73_22820; magnesium chelatase subunit I: NIES73_43610.
Magnesium protoporphyrin => Magnesium protoporphyrin monomethyl ester. S-Adenosyl-L-methionine + Magnesium protoporphyrin <=> S-Adenosyl-L-homocysteine + Magnesium protoporphyrin monomethyl ester (R04237, EC 2.1.1.11). Catalysed by magnesium-protoporphyrin O-methyltransferase: NIES73_15230.
Magnesium protoporphyrin monomethyl ester => 13(1)-Hydroxy-magnesium-protoporphyrin IX 13-monomethyl ester. Magnesium protoporphyrin monomethyl ester + NADPH + H+ + Oxygen <=> 13(1)-Hydroxy-magnesium-protoporphyrin IX 13-monomethyl ester + NADP+ + H2O (R06265, EC 1.14.13.81). Catalysed by magnesium-protoporphyrin IX monomethyl ester (oxidative) cyclase: NIES73_17080, NIES73_46550.
13(1)-Hydroxy-magnesium-protoporphyrin IX 13-monomethyl ester => 13(1)-Oxo-magnesium-protoporphyrin IX 13-monomethyl ester. 13(1)-Hydroxy-magnesium-protoporphyrin IX 13-monomethyl ester + NADPH + H+ + Oxygen <=> 13(1)-Oxo-magnesium-protoporphyrin IX 13-monomethyl ester + NADP+ + 2 H2O (R06266, EC 1.14.13.81). Catalysed by magnesium-protoporphyrin IX monomethyl ester (oxidative) cyclase: NIES73_17080, NIES73_46550.
13(1)-Oxo-magnesium-protoporphyrin IX 13-monomethyl ester => Divinylprotochlorophyllide. 13(1)-Oxo-magnesium-protoporphyrin IX 13-monomethyl ester + NADPH + H+ + Oxygen <=> Divinylprotochlorophyllide + NADP+ + 2 H2O (R06267, EC 1.14.13.81). Catalysed by magnesium-protoporphyrin IX monomethyl ester (oxidative) cyclase: NIES73_17080, NIES73_46550.
Protochlorophyllide => Chlorophyllide. Chlorophyllide + NADP+ <=> Protochlorophyllide + NADPH + H+ (R03845, EC 1.3.1.33). Catalysed by protochlorophyllide reductase: NIES73_35170.
Chlorophyllide => Chlorophyll a. Chlorophyllide + Phytyl diphosphate <=> Chlorophyll a + Diphosphate (R06284, EC 2.5.1.62). Catalysed by chlorophyll/bacteriochlorophyll a synthase: NIES73_18410.
Bacteriochlorophyllide b => Geranylgeranyl bacteriochlorophyllide b. Bacteriochlorophyllide b + Geranylgeranyl diphosphate <=> Geranylgeranyl bacteriochlorophyllide b + Diphosphate (R11517, EC 2.5.1.133). Catalysed by chlorophyll/bacteriochlorophyll a synthase: NIES73_18410.
Geranylgeranyl bacteriochlorophyllide b => Bacteriochlorophyll b. Geranylgeranyl bacteriochlorophyllide b + 3 NADPH + 3 H+ <=> Bacteriochlorophyll b + 3 NADP+ (R11518, EC 1.3.1.111). Catalysed by geranylgeranyl diphosphate/geranylgeranyl-bacteriochlorophyllide a reductase: NIES73_01580.
Bacteriochlorophyllide a => Geranylgeranyl bacteriochlorophyllide a. Geranylgeranyl diphosphate + Bacteriochlorophyllide a <=> Geranylgeranyl bacteriochlorophyllide a + Diphosphate (R11514, EC 2.5.1.133). Catalysed by chlorophyll/bacteriochlorophyll a synthase: NIES73_18410.
Geranylgeranyl bacteriochlorophyllide a => Bacteriochlorophyll a. Bacteriochlorophyll a + 3 NADP+ <=> Geranylgeranyl bacteriochlorophyllide a + 3 NADPH + 3 H+ (R11226, EC 1.3.1.111). Catalysed by geranylgeranyl diphosphate/geranylgeranyl-bacteriochlorophyllide a reductase: NIES73_01580.
Chlorophyllide b => Chlorophyll b. Chlorophyllide b + Phytyl diphosphate <=> Chlorophyll b + Diphosphate (R09067, EC 2.5.1.62). Catalysed by chlorophyll/bacteriochlorophyll a synthase: NIES73_18410.
Protochlorophyllide => Chlorophyllide. Chlorophyllide + Oxidized ferredoxin + 2 ADP + 2 Orthophosphate <=> Protochlorophyllide + Reduced ferredoxin + 2 ATP + 2 H2O (R06282, EC 1.3.7.7). Catalysed by light-independent protochlorophyllide reductase subunit L: chlL (NIES73_46180); light-independent protochlorophyllide reductase subunit N: chlN (NIES73_46200); light-independent protochlorophyllide reductase subunit B: NIES73_19040.
Divinylprotochlorophyllide => Divinyl chlorophyllide a. Divinyl chlorophyllide a + NADP+ <=> Divinylprotochlorophyllide + NADPH + H+ (R06286, EC 1.3.1.33). Catalysed by protochlorophyllide reductase: NIES73_35170.
Divinylprotochlorophyllide => Protochlorophyllide. Protochlorophyllide + 2 Oxidized ferredoxin <=> Divinylprotochlorophyllide + 2 Reduced ferredoxin + 2 H+ (R11519, EC 1.3.7.13). Catalysed by 3,8-divinyl protochlorophyllide a 8-vinyl-reductase (ferredoxin): NIES73_23240.
13(1)-Oxo-magnesium-protoporphyrin IX 13-monomethyl ester => Divinylprotochlorophyllide. 13(1)-Oxo-magnesium-protoporphyrin IX 13-monomethyl ester + S-Adenosyl-L-methionine <=> Divinylprotochlorophyllide + 5'-Deoxyadenosine + L-Methionine (R06270, EC 1.21.98.3). Catalysed by anaerobic magnesium-protoporphyrin IX monomethyl ester cyclase: NIES73_25850.
13(1)-Hydroxy-magnesium-protoporphyrin IX 13-monomethyl ester => 13(1)-Oxo-magnesium-protoporphyrin IX 13-monomethyl ester. 13(1)-Hydroxy-magnesium-protoporphyrin IX 13-monomethyl ester + S-Adenosyl-L-methionine <=> 13(1)-Oxo-magnesium-protoporphyrin IX 13-monomethyl ester + 5'-Deoxyadenosine + L-Methionine (R06269, EC 1.21.98.3). Catalysed by anaerobic magnesium-protoporphyrin IX monomethyl ester cyclase: NIES73_25850.
Magnesium protoporphyrin monomethyl ester => 13(1)-Hydroxy-magnesium-protoporphyrin IX 13-monomethyl ester. Magnesium protoporphyrin monomethyl ester + S-Adenosyl-L-methionine + H2O <=> 13(1)-Hydroxy-magnesium-protoporphyrin IX 13-monomethyl ester + 5'-Deoxyadenosine + L-Methionine (R06268, EC 1.21.98.3). Catalysed by anaerobic magnesium-protoporphyrin IX monomethyl ester cyclase: NIES73_25850.
Fe2+ => Fe3+. Oxygen + 4 Fe2+ + 4 H+ <=> 4 Fe3+ + 2 H2O (R00078, EC 1.16.3.1). Catalysed by bacterioferritin: NIES73_03170.
Biliverdin => Bilirubin. Bilirubin + NAD+ <=> Biliverdin + NADH + H+ (R02391, EC 1.3.1.24). Catalysed by biliverdin reductase: NIES73_27650.
Biliverdin => Bilirubin. Bilirubin + NADP+ <=> Biliverdin + NADPH + H+ (R02393, EC 1.3.1.24). Catalysed by biliverdin reductase: NIES73_27650.
Biliverdin => (3Z)-Phycocyanobilin. Biliverdin + 4 Reduced ferredoxin <=> (3Z)-Phycocyanobilin + 4 Oxidized ferredoxin (R05817, EC 1.3.7.5). Catalysed by phycocyanobilin:ferredoxin oxidoreductase: NIES73_16700.
Heme => Heme O. Heme + H2O + trans,trans-Farnesyl diphosphate <=> Heme O + Diphosphate (R07411, EC 2.5.1.141). Catalysed by heme o synthase: NIES73_26690.
Heme O => Heme A. Heme O + H2O + 2 Acceptor <=> Heme A + 2 Reduced acceptor (R07412, EC 1.17.99.9). Catalysed by heme a synthase: NIES73_26680.
Heme => Biliverdin + Fe2+. Heme + 6 Reduced ferredoxin + 3 Oxygen + 6 H+ <=> Biliverdin + Fe2+ + CO + 6 Oxidized ferredoxin + 3 H2O (R11579, EC 1.14.15.20). Catalysed by heme oxygenase (biliverdin-producing, ferredoxin): NIES73_32230, NIES73_46590.
Heme => Biliverdin-IX-delta + Fe2+. Heme + 3 Reduced acceptor + 3 Oxygen <=> Biliverdin-IX-delta + CO + Fe2+ + 3 Acceptor + 3 H2O (R11816, EC 1.14.99.58). Catalysed by heme oxygenase (biliverdin-IX-beta and delta-forming): NIES73_02540.
Heme => Biliverdin-IX-beta + Fe2+. Heme + 3 Reduced acceptor + 3 Oxygen <=> Biliverdin-IX-beta + CO + Fe2+ + 3 Acceptor + 3 H2O (R11817, EC 1.14.99.58). Catalysed by heme oxygenase (biliverdin-IX-beta and delta-forming): NIES73_02540.
Cob(I)alamin => Cobamide coenzyme. ATP + Cob(I)alamin <=> Triphosphate + Cobamide coenzyme (R01492, EC 2.5.1.17). Catalysed by cob(I)alamin adenosyltransferase: NIES73_43630; cob(I)alamin adenosyltransferase: NIES73_07960, NIES73_40760.
Cobinamide => Adenosyl cobinamide. ATP + Cobinamide <=> Triphosphate + Adenosyl cobinamide (R07268, EC 2.5.1.17). Catalysed by cob(I)alamin adenosyltransferase: NIES73_43630; cob(I)alamin adenosyltransferase: NIES73_07960, NIES73_40760.

Modules complete in this genome:
Heme biosynthesis, plants and bacteria, glutamate => heme (M00121)
